Organism: Ferrithrix thermotolerans DSM 19514. Proteins placed by automatic annotation (unreviewed entries).

Sub-pathway: L-homocysteine from S-adenosyl-L-homocysteine
Step 1 of 1: adenosylhomocysteinase (EC 3.13.2.1). Genes: ahcY (SAMN02745225_00128, A0A1M4S768)
  S-adenosyl-L-homocysteine + H2O = L-homocysteine + adenosine [RHEA:21708]

Pathway: L-homocysteine biosynthesis (amino-acid biosynthesis) in Ferrithrix thermotolerans DSM 19514.
